cholesterol biosynthesis (plants, early side-chain reductase)

Organism: Fragaria vesca subsp. Vesca
Source: Fvesca_vescaCyc enzyme list, placed on PMN pathways by enzyme name (computationally predicted pathway/genome database)

Steps:
1. cycloartenol + NADPH + H+ => 24(25)-dihydrocycloartenol + NADP+ (EC 1.3.1.72; RXN-4282)
   no enzyme is linked to this step in the database
2. 24(25)-dihydrocycloartenol + 6 ferrocytochrome b5 + 3 dioxygen + 5 H+ => (3β,9β)-4α-demethyl-4α-carboxy-9,19-cyclolanost-3-ol + 6 ferricytochrome b5 + 4 H2O (EC 1.14.18.9; RXN-20433)
   no enzyme is linked to this step in the database
3. (3β,9β)-4α-demethyl-4α-carboxy-9,19-cyclolanost-3-ol + NAD+ => 31-norcycloartanone + NADH + CO2 (EC 1.1.1.418; RXN-20434)
   no enzyme is linked to this step in the database
4. 31-norcycloartanone + NADPH + H+ => 31-norcycloartanol + NADP+ (EC 1.1.1.270; RXN-20435)
   no enzyme is linked to this step in the database
5. 31-norcycloartanol => 4α,14α-dimethyl-cholesta-8-enol (EC 5.5.1.9; RXN-20436)
   no enzyme is linked to this step in the database
6. 4α,14α-dimethyl-cholesta-8-enol + 3 dioxygen + 3 reduced [NADPH-hemoprotein reductase] => 4α-methyl-cholesta-8,14-dienol + formate + 4 H2O + 3 oxidized [NADPH-hemoprotein reductase] + H+ (EC 1.14.14.154; RXN-20438)
   no enzyme is linked to this step in the database
7. 4α-methyl-cholesta-8,14-dienol + NADPH + H+ => 4α-methyl-cholesta-8-enol + NADP+ (EC 1.3.1.70; RXN-20439)
   no enzyme is linked to this step in the database
8. 4α-methyl-cholesta-8-enol <=> 4α-methyl-5α-cholest-7-en-3β-ol (EC 5.3.3.5; RXN-4286)
   no enzyme is linked to this step in the database
9. 4α-methyl-5α-cholest-7-en-3β-ol + 6 ferrocytochrome b5 + 3 dioxygen + 5 H+ => 4α-carboxy-5α-cholest-7-en-3β-ol + 6 ferricytochrome b5 + 4 H2O (EC 1.14.18.M9; RXN-20440)
   no enzyme is linked to this step in the database
10. 4α-carboxy-5α-cholest-7-en-3β-ol + NAD+ => lathosterone + NADH + CO2 (EC 1.1.1.418; RXN-20441)
   no enzyme is linked to this step in the database
11. lathosterone + NADPH + H+ => lathosterol + NADP+ (EC 1.1.1.270; RXN-20442)
   no enzyme is linked to this step in the database
12. lathosterol + 2 ferrocytochrome b5 + dioxygen + 2 H+ => 7-dehydrocholesterol + 2 ferricytochrome b5 + 2 H2O (EC 1.14.19.20; 1.14.21.6-RXN)
   no enzyme is linked to this step in the database
13. 7-dehydrocholesterol + NADPH + H+ => cholesterol + NADP+ (EC 1.3.1.21; RXN66-323)
   enzyme: 7-dehydrocholesterol reductase, encoded by FvH4_6g37020

Genes (1): FvH4_6g37020

Identifier: PWY18C3-1
Pathway class: Sterol Biosynthesis
Linked pathways: cycloartenol -> cycloartenol biosynthesis; cholesterol -> solasodine and soladulcidine biosynthesis
Expected taxonomic range: Viridiplantae
Expected taxonomic range: Viridiplantae
References: PMID 4207200, 10852933, 25556315, 11393511, 20935049, 11125077, 11519011, 12692338, 12226510, 23717318, 17157337, 16298403, 23788733, 22180624, 17090106, 23473422, 21902244, 26671544, 26276843, 8031136, 21147141, 26876023, 28005066, 25217510

Summary (from the reference record of this pathway):
Until recently the biosynthesis of cholesterol in plants was poorly understood and only a few enzymes involved in this pathway had been characterized [PMID 25217510]. On the other hand, this pathway has been elucidated in much more detail in animals (see for instance superpathway of cholesterol biosynthesis) [PMID 21902244]. Cholesterol has been found in plants at much lower concentrations than in animals, i.e. 1-2% of the total sterols but can accumulate to significant higher levels in Solanaceae. The more prominent sterols in plants, which have been investigated in more detail are the phytosterols (C24-alkylsterols), (see phytosterol biosynthesis (plants)). The observation that cholesterol level and steroidal glycoalkaloid biosynthesis in potato appeared to be connected confirmed previous results and laid the foundation to studies that implicated the involvement of cholesterol in the biosynthesis of steroidal glycoalkaloids [PMID 23473422]. Because of their adverse effects in human diet steroidal glycoalkaloids are considered a health threat [PMID 17090106], a fact which in view of the advantageous pharmaceutical properties of steroidal glycoalkaloids resulted in considerable efforts to elucidate the underlying pathways of cholesterol, α-tomatine in tomato (see solasodine and soladulcidine biosynthesis, α-tomatine biosynthesis) [PMID 22180624, 23788733] and α-chaconine and α-solanine in potato (see α-solanine/α-chaconine biosynthesis) [PMID 16298403, 17157337]. Furthermore, cholesterol is an important component of membranes and protective surface layers and gives rise to phytoecdysteroids [PMID 11393511, 25556315]. The finding that cholesterol is usually present in plants in only diminutive amounts but rises to significant higher levels in members of the Solaneceae family suggests that the biosynthesis of cholesterol in those species might be distinct from that of other plants. For instance, in Nicotiana benthamiana the level of cholesterol reaches up to 12% of the total sterols in this plant [PMID 26671544]. The cholesterol biosynthetic pathway is the gateway to various steroids and vitamins, e.g. vitamin D3 (see vitamin D3 biosynthesis) [PMID 23717318]. Metabolic intermediates such as cycloartenol and desmosterol are branching points that either give way to plant C-24 alkylsterols (see phytosterol biosynthesis (plants)) or cholesterol. That depends on the activity of basically two enzymes competing for those substrates, i.e. the sterol C-24 methyltransferase 1 which steers the flux of carbon towards C-24 alkylsterols and in doing so lowers cholesterol biosynthesis [PMID 10852933, 12226510, 12692338] and the sterol side chain reductase (SSR2) which has been shown to form respective precursor and cholesterol by reducing the side chain of cycloartenol and desmosterol [PMID 25217510]. Using the human 24-dehydrocholesterol reductase (DHCR24) [PMID 11519011] as probe and performing an blast against the potato unigene database [PMID 11125077] and the tomato database [PMID 20935049] resulted in the identification of cDNA's (SSR2s) which encoded sterol side chain reductases in potato and tomato able to carry out the reduction of cycloartenol to form cycloartanol and desmosterol to yield cholesterol, respectively [PMID 25217510]. The SSR2 cDNA of tomato was then used in a similar fashion to identify the entire set of cholesterogenesis genes in Solanum lycopersicum and Nicotiana benthamiana, and translating this information into the reaction sequence required for the biosynthesis of cholesterol in plants [PMID 28005066, 26876023]. It was found that the catalyzing proteins of this pathway often are promiscuous and are active in related pathways such as phytosterol biosynthesis (plants) as well. This is in accordance with the evolutionary 'patchwork' hypothesis, proposing that ancestral enzymes with low substrate specificity develop narrower specificities through duplication and diversification over time, which eventually result in the genesis of new pathways with enzymes of new catalytic properties [PMID 4207200, 26276843]. This is exemplified by the C4-demethylation complex formed by sterol methyl oxidases (SMO's), 3β-hydroxysteroid dehydrogenase/C4-decarboxylase (3βHSD), and 3-oxosteroid reductase (SDR) [PMID 8031136, 21902244, 21147141]. In the cholesterol biosynthesis (plants) the tomato and Nicotiana benthamiana SMO3 and 4 encoded proteins have been found to be specific for this pathway, whereas the SMO1 and 2 encoded proteins are catalyzing reactions in the phytosterol biosynthesis (plants). Since both groups of SMO's are in a multi-enzyme complex with the promiscuous 3βHSD and SDR encoded proteins, the specificity of the SMO's determines in what pathway, cholesterol biosynthesis (plants) or phytosterol biosynthesis (plants), those enzyme complexes operate [PMID 28005066, 26876023].
